Propanoate degradation in Arcobacter arenosus

Class: Organic acid metabolism. Proteins placed by automatic annotation (unreviewed entries).

Member: aconitate hydratase (EC 4.2.1.3); 2-methylisocitrate dehydratase (EC 4.2.1.99). Genes: FDK22_00605 (A0A5R8Y360)
  citrate = D-threo-isocitrate [RHEA:10336]
  (2S,3R)-3-hydroxybutane-1,2,3-tricarboxylate = 2-methyl-cis-aconitate + H2O [RHEA:17941]
Member: methylisocitrate lyase (EC 4.1.3.30). Genes: prpB (FDK22_07275, A0A5R8Y0I3)
  (2S,3R)-3-hydroxybutane-1,2,3-tricarboxylate = pyruvate + succinate [RHEA:16809]
